Organism: Gossypium hirsutum
Source: MapMan bin assignment (PLAZA 5.0)

Genes assigned to this bin (13):
Gohir.A13G021200, Gohir.A03G018800, Gohir.A05G137101, Gohir.D07G021000, Gohir.A13G187800, Gohir.D05G139100, Gohir.A08G183600, Gohir.D13G021700, Gohir.A05G137201, Gohir.A07G021300, Gohir.D08G202250, Gohir.D03G150100, Gohir.D13G194700

MapMan bin: Protein homeostasis > proteolysis > metallopeptidase activities > aminopeptidase activities > M1-class neutral/aromatic-hydroxyl amino acid aminopeptidase
Identifier: 19.4.5.6.5
Parent bin: Protein homeostasis > proteolysis > metallopeptidase activities > aminopeptidase activities
